Chromatin organisation > post-translational histone modification > PRC1 bifunctional histone ubiquitination and methylation reader complex > associated factors > regulatory protein (VAL)
Anthoceros agrestis, MapMan bin assignment (PLAZA 5.0)

Identifier: 12.3.6.2.3
Parent bin: Chromatin organisation > post-translational histone modification > PRC1 bifunctional histone ubiquitination and methylation reader complex > associated factors

Genes assigned to this bin (1):
- AagrBONN_evm.TU.Sc2ySwM_228.3809
